One subsystem of EMBL GEMs Desulfovibrio alaskensis G20, a genome-scale metabolic model of Desulfovibrio alaskensis G20: 4 reactions and 6 genes.
The model file names no subsystems; reactions are grouped by the subsystem or pathway that their identifiers have in BiGG, VMH, KEGG or MetaCyc, so a group may be only a fragment of its pathway.

reaction | equation | compartment | EC | gene rule | PMID
Glutamine synthetase | ATP + L-Glutamate + Ammonium -> ADP + L-Glutamine + H+ + Phosphate | cytosol | 6.3.1.2 | WP_011366280.1 or WP_011366281.1 | -
Glutamate synthase (NADPH) | 2-Oxoglutarate + L-Glutamine + H+ + Nicotinamide adenine dinucleotide phosphate - reduced -> 2 L-Glutamate + Nicotinamide adenine dinucleotide phosphate | cytosol | 1.4.1.13 | WP_011367252.1 and WP_011367739.1 | -
Glutamate Decarboxylase | L-Glutamate + H+ -> 4-Aminobutanoate + CO2 | cytosol | 4.1.1.15 | WP_041277038.1 | -
Glutamate dehydrogenase  NAD | L-Glutamate + H2O + Nicotinamide adenine dinucleotide -> 2-Oxoglutarate + H+ + Nicotinamide adenine dinucleotide - reduced + Ammonium | cytosol | 1.4.1.4 | WP_011367357.1 | -

Genes: WP_011366280.1, WP_011366281.1, WP_041277038.1, WP_011367357.1, WP_011367252.1, WP_011367739.1

Subsystem: Glutamate metabolism